AGORA2 Cutibacterium acnes ERR2221336: Exchange/demand reaction
Organism: Cutibacterium acnes ERR2221336
143 reactions and 103 genes.

1. Demand for ATP, Cytosolic
   ATP + H2O -> ADP + H+ + phosphate  (cytosol)

2. DNA replication
   -> DNA replication  (cytosol)
   Genes: unknown gene and (ERR2221336.contigs.RAST.CDS.93 or ERR2221336.contigs.RAST.CDS.532) and ERR2221336.contigs.RAST.CDS.767 and unknown genes and ERR2221336.contigs.RAST.CDS.1840 and unknown genes and ERR2221336.contigs.RAST.CDS.2037 and ERR2221336.contigs.RAST.CDS.517 and ERR2221336.contigs.RAST.CDS.1199 and unknown gene and ERR2221336.contigs.RAST.CDS.1796 and ERR2221336.contigs.RAST.CDS.1469 and ERR2221336.contigs.RAST.CDS.1945 and ERR2221336.contigs.RAST.CDS.1462 and ERR2221336.contigs.RAST.CDS.1461 and ERR2221336.contigs.RAST.CDS.1196 and ERR2221336.contigs.RAST.CDS.1468 and ERR2221336.contigs.RAST.CDS.1949 and ERR2221336.contigs.RAST.CDS.1239

3. Protein biosynthesis
   -> Protein biosynthesis  (cytosol)
   Genes: ERR2221336.contigs.RAST.CDS.695 and ERR2221336.contigs.RAST.CDS.678 and ERR2221336.contigs.RAST.CDS.644 and ERR2221336.contigs.RAST.CDS.637 and ERR2221336.contigs.RAST.CDS.1867 and ERR2221336.contigs.RAST.CDS.638 and ERR2221336.contigs.RAST.CDS.395 and ERR2221336.contigs.RAST.CDS.92 and (ERR2221336.contigs.RAST.CDS.692 or ERR2221336.contigs.RAST.CDS.267) and ERR2221336.contigs.RAST.CDS.636 and ERR2221336.contigs.RAST.CDS.677 and ERR2221336.contigs.RAST.CDS.332 and ERR2221336.contigs.RAST.CDS.670 and ERR2221336.contigs.RAST.CDS.1821 and unknown gene and ERR2221336.contigs.RAST.CDS.1051 and ERR2221336.contigs.RAST.CDS.449 and ERR2221336.contigs.RAST.CDS.1865 and ERR2221336.contigs.RAST.CDS.1645 and ERR2221336.contigs.RAST.CDS.696 and ERR2221336.contigs.RAST.CDS.665 and ERR2221336.contigs.RAST.CDS.1470 and ERR2221336.contigs.RAST.CDS.91 and ERR2221336.contigs.RAST.CDS.675 and ERR2221336.contigs.RAST.CDS.718 and ERR2221336.contigs.RAST.CDS.333 and (ERR2221336.contigs.RAST.CDS.308 or ERR2221336.contigs.RAST.CDS.672) and ERR2221336.contigs.RAST.CDS.800 and ERR2221336.contigs.RAST.CDS.2104 and ERR2221336.contigs.RAST.CDS.667 and ERR2221336.contigs.RAST.CDS.83 and ERR2221336.contigs.RAST.CDS.658 and unknown gene and ERR2221336.contigs.RAST.CDS.673 and ERR2221336.contigs.RAST.CDS.330 and ERR2221336.contigs.RAST.CDS.657 and ERR2221336.contigs.RAST.CDS.2099 and ERR2221336.contigs.RAST.CDS.1225 and unknown gene and ERR2221336.contigs.RAST.CDS.653 and ERR2221336.contigs.RAST.CDS.1812 and ERR2221336.contigs.RAST.CDS.94 and ERR2221336.contigs.RAST.CDS.676 and (ERR2221336.contigs.RAST.CDS.306 or ERR2221336.contigs.RAST.CDS.388) and ERR2221336.contigs.RAST.CDS.2134 and unknown gene and (ERR2221336.contigs.RAST.CDS.628 or ERR2221336.contigs.RAST.CDS.307) and ERR2221336.contigs.RAST.CDS.659 and ERR2221336.contigs.RAST.CDS.660 and ERR2221336.contigs.RAST.CDS.329 and ERR2221336.contigs.RAST.CDS.1795 and ERR2221336.contigs.RAST.CDS.1914 and ERR2221336.contigs.RAST.CDS.662 and ERR2221336.contigs.RAST.CDS.645 and ERR2221336.contigs.RAST.CDS.1270 and ERR2221336.contigs.RAST.CDS.674 and ERR2221336.contigs.RAST.CDS.2135 and ERR2221336.contigs.RAST.CDS.661 and ERR2221336.contigs.RAST.CDS.1815 and ERR2221336.contigs.RAST.CDS.664 and (ERR2221336.contigs.RAST.CDS.1729 or ERR2221336.contigs.RAST.CDS.305) and ERR2221336.contigs.RAST.CDS.1180 and ERR2221336.contigs.RAST.CDS.694 and ERR2221336.contigs.RAST.CDS.666 and (ERR2221336.contigs.RAST.CDS.309 or ERR2221336.contigs.RAST.CDS.373) and ERR2221336.contigs.RAST.CDS.354 and ERR2221336.contigs.RAST.CDS.325 and ERR2221336.contigs.RAST.CDS.671 and ERR2221336.contigs.RAST.CDS.497 and unknown gene and ERR2221336.contigs.RAST.CDS.669 and ERR2221336.contigs.RAST.CDS.362 and ERR2221336.contigs.RAST.CDS.1866 and ERR2221336.contigs.RAST.CDS.663 and ERR2221336.contigs.RAST.CDS.719 and ERR2221336.contigs.RAST.CDS.272 and ERR2221336.contigs.RAST.CDS.698

4. RNA transcription
   -> RNA transcription  (cytosol)
   Genes: ERR2221336.contigs.RAST.CDS.359 and ERR2221336.contigs.RAST.CDS.697 and unknown gene and ERR2221336.contigs.RAST.CDS.372 and ERR2221336.contigs.RAST.CDS.640 and unknown gene and ERR2221336.contigs.RAST.CDS.1959 and ERR2221336.contigs.RAST.CDS.639 and unknown genes and ERR2221336.contigs.RAST.CDS.417 and ERR2221336.contigs.RAST.CDS.1471 and ERR2221336.contigs.RAST.CDS.1529

Boundary reactions, cytosol, leaves the system: 4-Hydroxy-benzyl alcohol; 5-deoxyribose; 5-Methylthio-D-ribose; Hydroquinone; Biotin; L-homocysteine; KDO(2)-lipid IV(A) with laurate; teichuronic acid (GlcA + GalNac, 45 repeating unit).

Boundary reactions, cytosol, both ways: 4,5-dihydroxy-2,3-pentanedione; Produced biomass; Peptidoglycan polymer (n-1 subunits).

Boundary reactions, extracellular space, both ways: meso-2,6-Diaminoheptanedioate; 2-Hydroxyphenylacetate; 4-Aminobenzoate; Acetate; N-acetyl-D-glucosamine; (R)-Acetoin; Adenine; Adenosylcobalamin; D-alanine; L-alanine; L-alanyl-L-aspartate; L-alanyl-L-glutamine; L-alanyl-L-glutamate; L-alanylglycine; L-alanyl-L-histidine; L-alanyl-L-leucine; L-alanyl-L-threonine; Allantoin; D-Arabinose; L-arabinose; Arabinotriose; Arbutin; L-arginine; arsenite; arsenate; L-aspartate; Biotin; calcium(2+); Cob(I)alamin; Cob(II)alamin; Cadmium; cellobiose; L-cysteinylglycine; Citrate; Chloride; Carbon dioxide; Co2+; cytosine; Cu2+; L-cysteine; 2-deoxy-D-ribose; Fe2+; Fe3+; Folate; Formate; D-Fructose; Fumarate; D-Galactose; galactitol; D-Glucosamine; glycolaldehyde; D-glucose; Glycine; Glycyl-L-asparagine; Glycyl-L-aspartate; glycine betaine; Glycerol; Glycerol 3-phosphate; Gly-Cys; Glycyl-L-glutamine; Glycyl-L-glutamate; Glycylleucine; Glycyl-L-methionine; Glycylphenylalanine; Glycylproline; Glycyl-L-tyrosine; proton; Water; Hg2+; Hypoxanthine; L-isoleucine; Indole; myo-inositol; potassium; L-lactate; L-leucine; L-lysine; Maltose; Maltohexaose; maltotriose; D-Mannose; D-Methionine; L-methionine; L-methionyl-L-alanine; L-methionine-R-sulfoxide; L-Methionine Sulfoxide; magnesium; Mn2+; D-Mannitol; Nitrous oxide; Sodium; Nicotinate; Nicotinamide; Ammonium; NMN; Nitric oxide; Nitrite; Nitrate; O2; octadecanoate (n-C18:0); Ornithine; Lead; L-phenylalanine; Protoheme; hydrogenphosphate; (R)-Pantothenate; Propionate; Diphosphate; L-proline; Pyridoxine; D-ribose; Riboflavin; Salicin; D-glucitol; D-serine; L-serine; sulfate; Spermidine; Succinate; Sucrose; Thiamin; Trehalose; L-tryptophan; tetradecanoate (n-C14:0); L-tyrosine; uracil; L-valine; Zinc.

Genes: ERR2221336.contigs.RAST.CDS.93, ERR2221336.contigs.RAST.CDS.532, ERR2221336.contigs.RAST.CDS.767, ERR2221336.contigs.RAST.CDS.1840, ERR2221336.contigs.RAST.CDS.2037, ERR2221336.contigs.RAST.CDS.517, ERR2221336.contigs.RAST.CDS.1199, ERR2221336.contigs.RAST.CDS.1796, ERR2221336.contigs.RAST.CDS.1469, ERR2221336.contigs.RAST.CDS.1945, ERR2221336.contigs.RAST.CDS.1462, ERR2221336.contigs.RAST.CDS.1461, ERR2221336.contigs.RAST.CDS.1196, ERR2221336.contigs.RAST.CDS.1468, ERR2221336.contigs.RAST.CDS.1949, ERR2221336.contigs.RAST.CDS.1239, ERR2221336.contigs.RAST.CDS.695, ERR2221336.contigs.RAST.CDS.678, ERR2221336.contigs.RAST.CDS.644, ERR2221336.contigs.RAST.CDS.637, ERR2221336.contigs.RAST.CDS.1867, ERR2221336.contigs.RAST.CDS.638, ERR2221336.contigs.RAST.CDS.395, ERR2221336.contigs.RAST.CDS.92, ERR2221336.contigs.RAST.CDS.692, ERR2221336.contigs.RAST.CDS.267, ERR2221336.contigs.RAST.CDS.636, ERR2221336.contigs.RAST.CDS.677, ERR2221336.contigs.RAST.CDS.332, ERR2221336.contigs.RAST.CDS.670, ERR2221336.contigs.RAST.CDS.1821, ERR2221336.contigs.RAST.CDS.1051, ERR2221336.contigs.RAST.CDS.449, ERR2221336.contigs.RAST.CDS.1865, ERR2221336.contigs.RAST.CDS.1645, ERR2221336.contigs.RAST.CDS.696, ERR2221336.contigs.RAST.CDS.665, ERR2221336.contigs.RAST.CDS.1470, ERR2221336.contigs.RAST.CDS.91, ERR2221336.contigs.RAST.CDS.675, ERR2221336.contigs.RAST.CDS.718, ERR2221336.contigs.RAST.CDS.333, ERR2221336.contigs.RAST.CDS.308, ERR2221336.contigs.RAST.CDS.672, ERR2221336.contigs.RAST.CDS.800, ERR2221336.contigs.RAST.CDS.2104, ERR2221336.contigs.RAST.CDS.667, ERR2221336.contigs.RAST.CDS.83, ERR2221336.contigs.RAST.CDS.658, ERR2221336.contigs.RAST.CDS.673, ERR2221336.contigs.RAST.CDS.330, ERR2221336.contigs.RAST.CDS.657, ERR2221336.contigs.RAST.CDS.2099, ERR2221336.contigs.RAST.CDS.1225, ERR2221336.contigs.RAST.CDS.653, ERR2221336.contigs.RAST.CDS.1812, ERR2221336.contigs.RAST.CDS.94, ERR2221336.contigs.RAST.CDS.676, ERR2221336.contigs.RAST.CDS.306, ERR2221336.contigs.RAST.CDS.388, ERR2221336.contigs.RAST.CDS.2134, ERR2221336.contigs.RAST.CDS.628, ERR2221336.contigs.RAST.CDS.307, ERR2221336.contigs.RAST.CDS.659, ERR2221336.contigs.RAST.CDS.660, ERR2221336.contigs.RAST.CDS.329, ERR2221336.contigs.RAST.CDS.1795, ERR2221336.contigs.RAST.CDS.1914, ERR2221336.contigs.RAST.CDS.662, ERR2221336.contigs.RAST.CDS.645, ERR2221336.contigs.RAST.CDS.1270, ERR2221336.contigs.RAST.CDS.674, ERR2221336.contigs.RAST.CDS.2135, ERR2221336.contigs.RAST.CDS.661, ERR2221336.contigs.RAST.CDS.1815, ERR2221336.contigs.RAST.CDS.664, ERR2221336.contigs.RAST.CDS.1729, ERR2221336.contigs.RAST.CDS.305, ERR2221336.contigs.RAST.CDS.1180, ERR2221336.contigs.RAST.CDS.694, ERR2221336.contigs.RAST.CDS.666, ERR2221336.contigs.RAST.CDS.309, ERR2221336.contigs.RAST.CDS.373, ERR2221336.contigs.RAST.CDS.354, ERR2221336.contigs.RAST.CDS.325, ERR2221336.contigs.RAST.CDS.671, ERR2221336.contigs.RAST.CDS.497, ERR2221336.contigs.RAST.CDS.669, ERR2221336.contigs.RAST.CDS.362, ERR2221336.contigs.RAST.CDS.1866, ERR2221336.contigs.RAST.CDS.663, ERR2221336.contigs.RAST.CDS.719, ERR2221336.contigs.RAST.CDS.272, ERR2221336.contigs.RAST.CDS.698, ERR2221336.contigs.RAST.CDS.359, ERR2221336.contigs.RAST.CDS.697, ERR2221336.contigs.RAST.CDS.372, ERR2221336.contigs.RAST.CDS.640, ERR2221336.contigs.RAST.CDS.1959, ERR2221336.contigs.RAST.CDS.639, ERR2221336.contigs.RAST.CDS.417, ERR2221336.contigs.RAST.CDS.1471, ERR2221336.contigs.RAST.CDS.1529